Organism: Rosa multiflora
Source: RmultifloraCyc enzyme list, placed on PMN pathways by enzyme name (computationally predicted pathway/genome database)

Steps:
1. D-ribose 5-phosphate + ATP => H+ + 5-phospho-α-D-ribose 1-diphosphate + AMP (EC 2.7.6.1)
   enzyme: ribose-phosphate diphosphokinase, encoded by RMU_SC0013928.1_G000004, RMU_SC0014960.1_G000001, RMU_SC0000759.1_G000008, RMU_SC0000940.1_G000022, RMU_SC0007711.1_G000001, RMU_CO7977728.1_G000001, RMU_CO8004424.1_G000001, RMU_SC0004103.1_G000011, RMU_SSC0000295.1_G000055, RMU_CO8445915.1_G000001

Genes (10): RMU_SC0013928.1_G000004, RMU_SC0014960.1_G000001, RMU_SC0000759.1_G000008, RMU_SC0000940.1_G000022, RMU_SC0007711.1_G000001, RMU_CO7977728.1_G000001, RMU_CO8004424.1_G000001, RMU_SC0004103.1_G000011, RMU_SSC0000295.1_G000055, RMU_CO8445915.1_G000001

This is the pathway PRPP biosynthesis

Identifier: PWY0-662
Synonyms: 5-phosphoribosyl 1-pyrophosphate biosynthesis
Pathway class: Sugar Phosphate Biosynthesis
Linked pathways: D-ribose 5-phosphate -> pentose phosphate pathway (non-oxidative branch) -> ribose phosphorylation
Evidence in the reference record: experimental

Summary (from the reference record of this pathway):
General background: Phosphoribosyl-α-1-diphosphate (PRPP) is the starting point for the de novo biosynthesis of purines (see DENOVOPURINE3-PWY, superpathway of purine nucleotides de novo biosynthesis I) and histidine biosynthesis and is the phosphoribosyl donor involved in the biosynthesis and salvage of pyrimidines (see UMP biosynthesis, pyrimidine salvage pathway) and tryptophan biosynthesis. Therefore PRPP synthases catalyzing PRPP are believed to be essential for all free living organisms [PMID 15820655]. PRPP may be synthesized from ribose 5-phosphate by PRPP synthase or, alternately, by the enzymes phosphopentomutase, ribose 1-phosphokinase (putative), and ribose 1,5-bisphosphokinase as shown in E. coli [PMID 12700258]. About the pathway: The PRPP synthases catalyzing the formation of PRPP from ribose 5-phosphate (RPP) can be divided into two classes. Class 1 comprises the 'classical' PRPP synthases requiring inorganic phosphate (Pi) for maximal activity. Class 2 is a recently discovered novel group of PRPP synthases which do not need Pi for activity, exhibit a low specificity for diphosphoryl donors and lack allosteric regulation [PMID 11278632] [PMID 11604537]. The genes encoding four isoforms of 5-phospho-D-ribosyl alpha-1-diphosphate synthase, i.e. PRPP synthases 1 to 4 have been identified in Arabidopsis thaliana and partially characterized. PRPP synthases 1 and 2 belong to the classic class I and reach maximal activity only when provided with Pi whereas PRPP synthases 3 and 4 were independent of Pi for activity [PMID 10082968]. The occurrence of those two classes of PRPP synthases in plants has been discussed as a functional redundancy that may support the PRPP formation over a wide range and more independent of intracellular Pi concentrations.
